Dimethylallyl diphosphate biosynthesis in Sporomusa malonica

Class: Isoprenoid biosynthesis. Proteins placed by automatic annotation (unreviewed entries).

Sub-pathway: dimethylallyl diphosphate from (2E)-4-hydroxy-3-methylbutenyl diphosphate
Step 1 of 1: 4-hydroxy-3-methylbut-2-enyl diphosphate reductase (EC 1.17.7.4). Genes: ispH (SAMN04488500_105167, A0A1W2AAF0)
  isopentenyl diphosphate + 2 oxidized [2Fe-2S]-[ferredoxin] + H2O = (2E)-4-hydroxy-3-methylbut-2-enyl diphosphate + 2 reduced [2Fe-2S]-[ferredoxin] + 2 H(+) [RHEA:24488]
  dimethylallyl diphosphate + 2 oxidized [2Fe-2S]-[ferredoxin] + H2O = (2E)-4-hydroxy-3-methylbut-2-enyl diphosphate + 2 reduced [2Fe-2S]-[ferredoxin] + 2 H(+) [RHEA:24825]
